Organism: Durio zibethinus
Source: MapMan bin assignment (PLAZA 5.0)

Genes assigned to this bin (4):
Duzib068G0020, Duzib205G0698, Duzib084G0870, Duzib138G0738

MapMan bin: External stimuli response > light > red/far red light > substrate adaptor module of CUL4-DDB1 ubiquitin ligase complex > regulator component SPA
Identifier: 26.1.1.3.2
Parent bin: External stimuli response > light > red/far red light > substrate adaptor module of CUL4-DDB1 ubiquitin ligase complex
